Organism: Amycolatopsis dendrobii. Proteins placed by automatic annotation (unreviewed entries).

Sub-pathway: L-glutamate 5-semialdehyde from L-glutamate
Step 1 of 2: glutamate 5-kinase (EC 2.7.2.11). Genes: proB (H4281_29480, A0A7W3W1W5)
  L-glutamate + ATP = L-glutamyl 5-phosphate + ADP [RHEA:14877]

Sub-pathway: L-proline from L-glutamate 5-semialdehyde
Step 1 of 1: pyrroline-5-carboxylate reductase (EC 1.5.1.2). Genes: proC (H4281_08960, A0A7W3VUG2)
  L-proline + NADP(+) = (S)-1-pyrroline-5-carboxylate + NADPH + 2 H(+) [RHEA:14109]
  L-proline + NAD(+) = (S)-1-pyrroline-5-carboxylate + NADH + 2 H(+) [RHEA:14105]

Not placed at a step:
Other members. Genes: rocD (H4281_09385, A0A7W3VUA9)

Pathway: L-proline biosynthesis (amino-acid biosynthesis) in Amycolatopsis dendrobii.
